CMP-3-deoxy-D-manno-octulosonate biosynthesis in Formivibrio citricus

Class: Nucleotide-sugar biosynthesis. Proteins placed by automatic annotation (unreviewed entries).

Sub-pathway: CMP-3-deoxy-D-manno-octulosonate from 3-deoxy-D-manno-octulosonate and CTP
Step 1 of 1: 3-deoxy-manno-octulosonate cytidylyltransferase (EC 2.7.7.38). Genes: kdsB (SAMN05660284_01683, A0A1I4ZR04)
  3-deoxy-alpha-D-manno-oct-2-ulosonate + CTP = CMP-3-deoxy-beta-D-manno-octulosonate + diphosphate [RHEA:23448]
